Organism: Phytopseudomonas daroniae. Proteins placed by automatic annotation (unreviewed entries).

Sub-pathway: D-glyceraldehyde 3-phosphate and glycerone phosphate from D-glucose
Step 2 of 4: glucose-6-phosphate isomerase (EC 5.3.1.9). Genes: pgi (DNK06_19080, A0A4Q9QIR4), pgi (DNK06_09195, A0A4Q9QM43), pgi (DNK06_06605, A0A4Q9QNG0)
  alpha-D-glucose 6-phosphate = beta-D-fructose 6-phosphate [RHEA:11816]
Step 4 of 4: fructose-bisphosphate aldolase (EC 4.1.2.13). Genes: fba (DNK06_10880, A0A4Q9QN52)
  beta-D-fructose 1,6-bisphosphate = D-glyceraldehyde 3-phosphate + dihydroxyacetone phosphate [RHEA:14729]

Sub-pathway: D-glyceraldehyde 3-phosphate from glycerone phosphate
Step 1 of 1: triose-phosphate isomerase (EC 5.3.1.1). Genes: tpiA (DNK06_04340, A0A4Q9QQ41)
  D-glyceraldehyde 3-phosphate = dihydroxyacetone phosphate [RHEA:18585]

Sub-pathway: pyruvate from D-glyceraldehyde 3-phosphate
Step 2 of 5: phosphoglycerate kinase (EC 2.7.2.3). Genes: pgk (DNK06_10865, A0A4Q9QLX9)
  (2R)-3-phosphoglycerate + ATP = (2R)-3-phospho-glyceroyl phosphate + ADP [RHEA:14801]
Step 3 of 5: phosphoglycerate mutase (2,3-diphosphoglycerate-dependent) (EC 5.4.2.11); phosphoglycerate mutase (2,3-diphosphoglycerate-independent) (EC 5.4.2.12). Genes: gpmI (DNK06_08660, A0A4Q9QP27)
  (2R)-2-phosphoglycerate = (2R)-3-phosphoglycerate [RHEA:15901]
Step 4 of 5: phosphopyruvate hydratase (EC 4.2.1.11). Genes: eno (DNK06_15235, A0A4Q9QJZ0)
  (2R)-2-phosphoglycerate = phosphoenolpyruvate + H2O [RHEA:10164]
Step 5 of 5: pyruvate kinase (EC 2.7.1.40). Genes: pyk (DNK06_21750, A0A4Q9QG93)
  pyruvate + ATP = phosphoenolpyruvate + ADP + H(+) [RHEA:18157]

Pathway: glycolysis (carbohydrate degradation) in Phytopseudomonas daroniae.
